One subsystem of EMBL GEMs Maribacter sedimenticola DSM 19840, a genome-scale metabolic model of Maribacter sedimenticola DSM 19840: 13 reactions and 7 genes.
The model file names no subsystems; reactions are grouped by the subsystem or pathway that their identifiers have in BiGG, VMH, KEGG or MetaCyc, so a group may be only a fragment of its pathway.

1. Alkaline phosphatase  Dihydroneopterin, EC 3.1.3.1
   2-Amino-4-hydroxy-6-(erythro-1,2,3-trihydroxypropyl)dihydropteridine triphosphate + 3 H2O -> Dihydroneopterin + 2 H+ + 3 Phosphate  (cytosol)
   Genes: WP_089259525.1

2. Glycolaldehyde dehydrogenase, EC 1.2.1.21
   Glycolaldehyde + H2O + NAD+ -> Glycolate + 2 H+ + NADH  (cytosol)

3. 2-amino-4-hydroxy-6-hydroxymethyldihydropteridine diphosphokinase
   ATP + 2 Amino 4 hydroxy 6 hydroxymethyl 7 8 dihydropteridine -> AMP + H+ + 2 Amino 4 hydroxy 6 hydroxymethyl 7 8 dihydropteridine diphosphate  (cytosol)

4. Dihydropteroate synthase, EC 2.5.1.15
   4-Aminobenzoate + 2 Amino 4 hydroxy 6 hydroxymethyl 7 8 dihydropteridine diphosphate -> Dihydropteroate + Diphosphate  (cytosol)
   Genes: WP_089259593.1

5. Methylenetetrahydrofolate dehydrogenase (NADP), EC 1.5.1.5
   5,10-Methylenetetrahydrofolate + NADP+ <-> 5,10-Methenyltetrahydrofolate + NADPH  (cytosol)
   Genes: WP_089259484.1

6. Methenyltetrahydrofolate cyclohydrolase, EC 3.5.4.9
   H2O + 5,10-Methenyltetrahydrofolate <-> 10-Formyltetrahydrofolate + H+  (cytosol)
   Genes: WP_089259484.1

7. Formyltetrahydrofolate deformylase, EC 3.5.1.10
   10-Formyltetrahydrofolate + H2O -> Formate + H+ + 5,6,7,8-Tetrahydrofolate  (cytosol)
   Genes: WP_089259666.1

8. Formate-tetrahydrofolate ligase, EC 6.3.4.3
   ATP + Formate + 5,6,7,8-Tetrahydrofolate -> 10-Formyltetrahydrofolate + ADP + Phosphate  (cytosol)
   Genes: WP_089259484.1

9. Tetrahydrofolate aminomethyltransferase, EC 2.1.2.10
   H2O + 5,10-Methenyltetrahydrofolate -> 5-Formyltetrahydrofolate + H+  (cytosol)
   Genes: WP_089260224.1

10. Aminomethyltransferase, EC 2.1.2.10
   5-Formyltetrahydrofolate + H+ -> H2O + 5,10-Methenyltetrahydrofolate  (cytosol)
   Genes: WP_089260964.1

11. 5 formethyltetrahydrofolate cyclo ligase, EC 6.3.3.2
   5-Formyltetrahydrofolate + ATP -> ADP + 5,10-Methenyltetrahydrofolate + Phosphate  (cytosol)
   Genes: WP_089260964.1

12. Dihydrofolate reductase
   7,8-Dihydrofolate + NADP+ <-> NADPH + Folate  (cytosol)
   Genes: WP_089263320.1

13. Folate reductase, EC 1.5.1.3
   NADPH + Folate -> 7,8-Dihydrofolate + NADP+  (cytosol)
   Genes: WP_089263320.1

Subsystem: Folate Metabolism